Pathway: Protein export - Helicoverpa zea (corn earworm)
KEGG pathway hze03060
Organism: Helicoverpa zea (corn earworm) (Eukaryotes > Animals > Insects > Lepidoptera)
Projected from a reference pathway through KEGG orthologs, so not all of it need apply to this organism.
Class: Genetic Information Processing > Folding, sorting and degradation

The protein export is the active transport of proteins from the cytoplasm to the exterior of the cell, or to the periplasmic compartment in Gram-negative bacteria. The sec dependent pathway is the general protein export system that transports newly synthesized proteins into or across the cell membrane. The translocation channel is formed from a conserved trimeric membrane protein complex, called the Sec61/SecY complex. The twin-arginine translocation (Tat) pathway is another protein transport system that transports folded proteins in bacteria, archaea, and chloroplasts. Many Tat systems comprise three functionally different membrane proteins, TatA, TatB, and TatC, but TatA and TatE seem to have overlapping functions, with TatA having by far the more important role.

## Genes
  OXA1L (124637024): mitochondrial inner membrane protein OXA1L-like [K03217]
  Srp54k (124640103): signal recognition particle 54 kDa protein [K03106; EC 3.6.5.4]
  Sec61alpha (124630774): protein transport protein Sec61 subunit alpha [K10956]
  Sec61beta (124646293): protein transport protein Sec61 subunit beta [K09481]
  124632508: protein transport protein Sec61 subunit gamma [K07342]
  Trp1 (124637684): translocation protein SEC62 [K12275]
  Sec63 (124630421): translocation protein SEC63 homolog [K09540]
  Hsc70-3 (124644254): endoplasmic reticulum chaperone BiP [K09490; EC 5.6.1.10]
  Srp9 (124632212): signal recognition particle 9 kDa protein [K03109]
  Srp14 (124640502): signal recognition particle 14 kDa protein [K03104]
  Srp72 (124630366): signal recognition particle subunit SRP72 [K03108]
  Srp68 (124633196): signal recognition particle subunit SRP68 isoform X1 [K03107]
  Srp19 (124631886): signal recognition particle 19 kDa protein [K03105]
  SrpRalpha (124636608): signal recognition particle receptor subunit alpha homolog [K13431]
  SrpRbeta (124637736): signal recognition particle receptor subunit beta [K12272]
  124638089: ATPase ASNA1 homolog [K01551; EC 7.3.2.7, 7.3.-.-]
  124632866: Golgi to ER traffic protein 4 homolog [K23387]
  124630707: ubiquitin-like protein 4A-B [K23388]
  124644866: large proline-rich protein BAG6 isoform X1 [K23390]
  124640636: small glutamine-rich tetratricopeptide repeat-containing protein beta-like [K16365]
  124638677: guided entry of tail-anchored proteins factor 1-like [K22384]
  124644956: transmembrane protein 208 [K27164]
  Spase12 (124633436): signal peptidase complex subunit 1 [K12946; EC 3.4.-.-]
  Spase25 (124646316): signal peptidase complex subunit 2 [K12947; EC 3.4.-.-]
  Spase22-23 (124632255): signal peptidase complex subunit 3 [K12948; EC 3.4.-.-]
  twr (124632050): signal peptidase complex catalytic subunit SEC11A [K13280; EC 3.4.21.89]
  124632459: mitochondrial inner membrane protease subunit 1 [K09647; EC 3.4.21.-]
  124639680: mitochondrial inner membrane protease subunit 2 [K09648; EC 3.4.21.-]
